A KEGG organism pathway
Organism: Pleurodeles waltl (Iberian ribbed newt) (Eukaryotes > Animals > Amphibians > Caudata)
Genes are placed on KEGG's reference pathway by orthology. The organism may not use every step.

## Reactions
- cis-4-Hydroxy-D-proline => 1-Pyrroline-4-hydroxy-2-carboxylate. cis-4-Hydroxy-D-proline + Oxygen <=> 1-Pyrroline-4-hydroxy-2-carboxylate + Hydrogen peroxide (R04221, EC 1.4.3.3). Catalysed by D-amino-acid oxidase: DAO (138266231).
- D-Ornithine => 5-Amino-2-oxopentanoic acid. D-Ornithine + H2O + Oxygen <=> 5-Amino-2-oxopentanoic acid + Ammonia + Hydrogen peroxide (R02457, EC 1.4.3.3). Catalysed by D-amino-acid oxidase: DAO.
- D-Arginine => 5-Guanidino-2-oxopentanoate. D-Arginine + H2O + Oxygen <=> 5-Guanidino-2-oxopentanoate + Ammonia + Hydrogen peroxide (R02923, EC 1.4.3.3). Catalysed by D-amino-acid oxidase: DAO.
- D-Aspartate => Oxaloacetate. D-Aspartate + H2O + Oxygen <=> Oxaloacetate + Ammonia + Hydrogen peroxide (R00359, EC 1.4.3.1). Catalysed by D-aspartate oxidase: DDO (138295957).
- D-Glutamine => D-Glutamate. D-Glutamine + H2O <=> D-Glutamate + Ammonia (R01579, EC 3.5.1.2). Catalysed by glutaminase: GLS (138285650), GLS2 (138292239).
- D-Glutamate => 5-Oxo-D-proline. D-Glutamate <=> 5-Oxo-D-proline + H2O (R01583, EC 4.2.1.48). Catalysed by D-glutamate cyclase: DGLUCY (138260057).
- L-Serine <=> D-Serine (R00589, EC 5.1.1.18). Catalysed by serine racemase: SRR (138285783).
- D-Serine <=> Pyruvate. D-Serine <=> Pyruvate + Ammonia (R00221, EC 4.3.1.18). Catalysed by D-serine ammonia-lyase: 138261681.
- D-Proline => 1-Pyrroline-2-carboxylate. D-Proline + Oxygen <=> 1-Pyrroline-2-carboxylate + Hydrogen peroxide (R02894, EC 1.4.3.3). Catalysed by D-amino-acid oxidase: DAO.

This pathway is D-Amino acid metabolism - Pleurodeles waltl (Iberian ribbed newt).
KEGG pathway pwl00470
Class: Metabolism > Metabolism of other amino acids
